A pathway in Sus scrofa.

Steps of the pathway (the order is not curated; it follows the arrows of the diagram):
1. IL9R {P} leads to JAK1
2. JAK1 leads to JAK1
3. JAK1 leads to CDK9
4. CDK9 leads to GRB2
5. STAT1 {P} leads to STAT1
6. STAT1 leads to STAT1 {P} (dashed line)
7. STAT3 {P} leads to STAT3 {P} (dashed line)
8. IL2RG leads to JAK3
9. JAK3 leads to JAK3
10. MAP2K2 leads to MAPK1 {P} (dashed line)
11. STAT5B leads to STAT5B {P} (dashed line)

Gene products (17): STAT1, STAT5B, MAPK3, GRB2, STAT3, PIK3R2, STAT5A, CDK9, MAPK1, IL9, JAK3, IL2RG, MAP2K2, PIK3R1, JAK1, IL9R, MAP2K1

This is the pathway: IL9 signaling
Sus scrofa pathway, WikiPathways WP22
This pathway was inferred from Homo sapiens pathway WP22.gpml (WP22_r142069) with a 85.0% conversion rate.
Classified as: interleukin-9 signaling pathway; Interleukin mediated signaling pathway

IL-9 is a multifunctional cytokine, belonging to a family of cytokines. IL-9 was initially reported as a T cell growth factor in mice. It is now known to target multiple cell types. It plays an important role in the expansion and recruitment of mast cells in response to intestinal nematode infection or during autoimmune encephalomyelitis. It is also known to act on various cell types known to be involved in asthma including T cells, B cells, mast cells, eosinophils, neutrophils, and epithelial cells. IL-9 can promote the expression of TGF-beta in lipopolysaccharide-induced monocytes and macrophages. IL-9 is also known to play important roles in conditions including airway inflammation, EAE and parasitic infections. Mitogen-activated protein kinase pathway is activated transiently by IL-9, which in turn leads to the growth stimulation of hematopoietic cell lines. IL-9 signals through the heterodimeric receptor composed of a specific chain (IL-9R) and a gamma chain (IL2RG), which is shared between IL-2, IL-4, IL-7, IL15 and IL-21. The IL-9R and IL-2RG associates with JAK1 and JAK3 respectively. Receptor engagement results in JAK1- JAK3 cross phosphorylation and activation of the JAK proteins which leads to the activation of Signal transducer and activator of transcription (STAT-1, STAT-3 and STAT-5) and Insulin receptor substrate 1 and 2 (IRS1 and IRS2)/PI3K cascades. IL-9 stimulation also results in the activation of MEK/ERK signaling cascade.

Please access this pathway at NetSlim database.

If you use this pathway, please cite following paper:
Kandasamy, K., Mohan, S. S., Raju, R., Keerthikumar, S., Kumar, G. S. S., Venugopal, A. K., Telikicherla, D., Navarro, J. D., Mathivanan, S., Pecquet, C., Gollapudi, S. K., Tattikota, S. G., Mohan, S., Padhukasahasram, H., Subbannayya, Y., Goel, R., Jacob, H. K. C., Zhong, J., Sekhar, R., Nanjappa, V., Balakrishnan, L., Subbaiah, R., Ramachandra, Y. L., Rahiman, B. A., Prasad, T. S. K., Lin, J., Houtman, J. C. D., Desiderio, S., Renauld, J., Constantinescu, S. N., Ohara, O., Hirano, T., Kubo, M., Singh, S., Khatri, P., Draghici, S., Bader, G. D., Sander, C., Leonard, W. J. and Pandey, A. (2010). NetPath: A public resource of curated signal transduction pathways.  Genome Biology . 11:R3.

Diagram labels: LEGEND; mRNA; Protein; Enzyme complex; Protein-protein interaction; Leads to through unknown mechanism; Positive regulation of gene expression; Negative regulation of gene expression; Auto catalysis; Acetylation; Deacetylation; Phosphorylation; Dephosphorylation; Sumoylation; Desumoylation; Ubiquitination; Deubiquitination; Methylation; Demethylation; Palmitoylation; Proteolytic cleavage; Inhibition; Transport; Induced catalysis; Translocation; Plasma membrane; Cytoplasm; Extracellular; Endosome; Endoplasmic reticulum; Golgi apparatus; Mitochondrion; Nucleus
References:
- Kandasamy K et al. (2010) NetPath: a public resource of curated signal transduction pathways. Genome Biol. PMID 20067622